Propanoate degradation in Longimycelium tulufanense

Class: Organic acid metabolism. Proteins placed by automatic annotation (unreviewed entries).

Member: aconitate hydratase (EC 4.2.1.3). Genes: acnA (GCM10012275_29210, A0A8J3FW28)
  citrate = D-threo-isocitrate [RHEA:10336]
Member: 3-isopropylmalate dehydratase (EC 4.2.1.33). Genes: leuC (GCM10012275_09660, A0A8J3CAX6)
  (2R,3S)-3-isopropylmalate = (2S)-2-isopropylmalate [RHEA:32287]
